Nitrospiraceae bacterium isolate NOB01 (Dengtongchu/Genome-metabolic-model): Central Metabolism
Organism: Nitrospiraceae bacterium
5 reactions and 7 genes.
The model file names no subsystems; reactions are grouped by the subsystem or pathway that their identifiers have in BiGG, VMH, KEGG or MetaCyc, so a group may be only a fragment of its pathway.

- 2 H+ [periplasm] + Menaquinone 8 [cytosol] + Succinate [cytosol] -> Fumarate [cytosol] + 2 H+ [cytosol] + Menaquinol 8 [cytosol]. Fumarate reductase / succinate dehydrogenase (irreversible) (periplasmic, membrane potential dissipating), encoded by MEX5213651_1 and MEX5214874_1.
- FAD + Glycerol 3-phosphate <-> Dihydroxyacetone phosphate + FADH2 in the cytosol. Glycerol-3-phosphate dehydrogenase (FAD) (EC 1.1.5.3, 1.1.99.5), no gene assigned.
- Butanoyl-CoA <-> Isobutyryl-CoA in the cytosol. Isobutyryl-CoA mutase (EC 5.4.99.13), encoded by MEX5215614_1 and MEX5215616_1.
- Myo-Inositol + NAD+ -> 2-Inosose + H+ + NADH in the cytosol. Inositol 2-dehydrogenase (EC 1.1.1.18), encoded by MEX5214433_1 or MEX5214738_1.
- ATP + Phosphate + Pyruvate -> AMP + H+ + Phosphoenolpyruvate + Diphosphate in the cytosol. Pyruvate,phosphate dikinase. (EC 2.7.9.1), encoded by MEX5213668_1.